A KEGG organism pathway
Organism: Pyrobaculum calidifontis (Prokaryotes > Archaea > Thermoproteota > Pyrobaculum)
The steps and any description are KEGG's general ones. This genome's genes are matched to them by orthology.

[Genes]
* Pcal_1209: anthranilate synthase, component I [K01657; EC 4.1.3.27]
* Pcal_0912: Anthranilate synthase [K01657; EC 4.1.3.27]
* Pcal_1210: anthranilate synthase, component II [K01658; EC 4.1.3.27]
* Pcal_0848: amino acid/amide ABC transporter substrate-binding protein, HAAT family [K01999]
* Pcal_1775: amino acid/amide ABC transporter substrate-binding protein, HAAT family [K01999]
* Pcal_0446: amino acid/amide ABC transporter substrate-binding protein, HAAT family [K01999]
* Pcal_0825: amino acid/amide ABC transporter substrate-binding protein, HAAT family [K01999]
* Pcal_0847: amino acid/amide ABC transporter membrane protein 1, HAAT family [K01997]
* Pcal_0826: amino acid/amide ABC transporter membrane protein 1, HAAT family [K01997]
* Pcal_0445: amino acid/amide ABC transporter membrane protein 1, HAAT family [K01997]
* Pcal_0444: amino acid/amide ABC transporter membrane protein 2, HAAT family [K01998]
* Pcal_0827: amino acid/amide ABC transporter membrane protein 2, HAAT family [K01998]
* Pcal_0846: amino acid/amide ABC transporter membrane protein 2, HAAT family [K01998]
* Pcal_0447: amino acid/amide ABC transporter ATP-binding protein 1, HAAT family [K01995]
* Pcal_0824: amino acid/amide ABC transporter ATP-binding protein 1, HAAT family [K01995]
* Pcal_0845: amino acid/amide ABC transporter ATP-binding protein 1, HAAT family [K01995]
* Pcal_0823: amino acid/amide ABC transporter ATP-binding protein 2, HAAT family [K01996]
* Pcal_0844: amino acid/amide ABC transporter ATP-binding protein 2, HAAT family [K01996]
* Pcal_1774: amino acid/amide ABC transporter ATP-binding protein 2, HAAT family [K01996]
* Pcal_0839: AMP-dependent synthetase and ligase [K01897; EC 6.2.1.3]
* Pcal_1231: extracellular solute-binding protein, family 5 [K02035]
* Pcal_0422: extracellular solute-binding protein, family 5 [K02035]
* Pcal_0975: oligopeptide binding protein, putative [K02035]
* Pcal_1230: binding-protein-dependent transport systems inner membrane component [K02033]
* Pcal_0420: binding-protein-dependent transport systems inner membrane component [K02033]
* Pcal_0974: binding-protein-dependent transport systems inner membrane component [K02033]
* Pcal_1229: binding-protein-dependent transport systems inner membrane component [K02034]
* Pcal_0421: binding-protein-dependent transport systems inner membrane component [K02034]
* Pcal_0973: binding-protein-dependent transport systems inner membrane component [K02034]
* Pcal_1228: oligopeptide/dipeptide ABC transporter, ATPase subunit [K02031]
* Pcal_1744: oligopeptide/dipeptide ABC transporter, ATPase subunit [K02031]
* Pcal_1227: oligopeptide/dipeptide ABC transporter, ATPase subunit [K02032]
* Pcal_1745: oligopeptide/dipeptide ABC transporter, ATPase subunit [K02032]
* Pcal_1034: protein translocase subunit secY/sec61 alpha [K03076]
* Pcal_1829: signal recognition particle-docking protein FtsY [K03110]
* Pcal_1726: signal recognition particle subunit FFH/SRP54 (srp54) [K03106; EC 3.6.5.4]

The pathway described above: Quorum sensing - Pyrobaculum calidifontis
KEGG pathway pcl02024
Class: Cellular Processes > Cellular community - prokaryotes

Quorum sensing (QS) is a regulatory system that allows bacteria to share information about cell density and adjust gene expression accordingly. All QS bacteria produce and release chemical signal molecules called autoinducers (AIs) that increase in concentration as a function of cell density. The most commonly studied AIs belong to one of the following three categories: acylated homoserine lactones, also referred to as AI-1, used by Gram-negative bacteria; peptide signals, used by Gram-positive bacteria; and AI-2, used by both Gram-negative and Gram-positive bacteria. QS can be divided into at least 4 steps: production of AIs by the bacterial cell; release of AIs, either actively or passively, into the surrounding environment; recognition of AIs by specific receptors; and leading to changes in gene regulation once they exceed a threshold concentration. The processes controlled by QS include virulence, competence, conjugation, antibiotic production, motility, sporulation, and biofilm formation.
